L-isoleucine biosynthesis in Xylanimonas oleitrophica

Class: Amino-acid biosynthesis. Proteins placed by automatic annotation (unreviewed entries).

Sub-pathway: 2-oxobutanoate from pyruvate
Step 1 of 3: (R)-citramalate synthase (EC 2.3.3.21). Genes: DNL40_15795 (A0A2W5WUP4)
  pyruvate + acetyl-CoA + H2O = (3R)-citramalate + CoA + H(+) [RHEA:19045]

Sub-pathway: L-isoleucine from 2-oxobutanoate
Step 1 of 4: acetolactate synthase (EC 2.2.1.6). Genes: DNL40_15825 (A0A2W5WKK0), DNL40_15830 (A0A2W5YBX9)
  2 pyruvate + H(+) = (2S)-2-acetolactate + CO2 [RHEA:25249]
Step 2 of 4: ketol-acid reductoisomerase (NADP(+)) (EC 1.1.1.86); ketol-acid reductoisomerase [NAD(P)(+)] (EC 1.1.1.383). Genes: ilvC (DNL40_15820, A0A2W5WK23)
  (2R)-2,3-dihydroxy-3-methylbutanoate + NADP(+) = (2S)-2-acetolactate + NADPH + H(+) [RHEA:22068]
  (2R,3R)-2,3-dihydroxy-3-methylpentanoate + NADP(+) = (S)-2-ethyl-2-hydroxy-3-oxobutanoate + NADPH + H(+) [RHEA:13493]
Step 3 of 4: dihydroxy-acid dehydratase (EC 4.2.1.9). Genes: ilvD (DNL40_15905, A0A2W5WTK6), ilvD (DNL40_15900, A0A2W5WUR6)
  (2R,3R)-2,3-dihydroxy-3-methylpentanoate = (S)-3-methyl-2-oxopentanoate + H2O [RHEA:27694]
  (2R)-2,3-dihydroxy-3-methylbutanoate = 3-methyl-2-oxobutanoate + H2O [RHEA:24809]
Step 4 of 4: branched-chain-amino-acid transaminase (EC 2.6.1.42). Genes: DNL40_15805 (A0A2W5WJX4)
  L-valine + 2-oxoglutarate = 3-methyl-2-oxobutanoate + L-glutamate [RHEA:24813]
  L-leucine + 2-oxoglutarate = 4-methyl-2-oxopentanoate + L-glutamate [RHEA:18321]
  L-isoleucine + 2-oxoglutarate = (S)-3-methyl-2-oxopentanoate + L-glutamate [RHEA:24801]
